Lipoprotein biosynthesis (N-acyl transfer) in Marinomonas profundi

Class: Protein modification. Proteins placed by automatic annotation (unreviewed entries).

Member: apolipoprotein N-acyltransferase (EC 2.3.1.269). Genes: lnt (HGG82_00210, A0A847QZ20)
  N-terminal S-1,2-diacyl-sn-glyceryl-L-cysteinyl-[lipoprotein] + a glycerophospholipid = N-acyl-S-1,2-diacyl-sn-glyceryl-L-cysteinyl-[lipoprotein] + a 2-acyl-sn-glycero-3-phospholipid + H(+) [RHEA:48228]
